Lipid metabolism > glycerolipid biosynthesis > phosphatidylcholine > choline homeostasis
Lonicera japonica, MapMan bin assignment (PLAZA 5.0)

Identifier: 5.2.5.5
Parent bin: Lipid metabolism > glycerolipid biosynthesis > phosphatidylcholine
Child terms with annotated genes: Lipid metabolism > glycerolipid biosynthesis > phosphatidylcholine > choline homeostasis > phosphocholine phosphatase (2); Lipid metabolism > glycerolipid biosynthesis > phosphatidylcholine > choline homeostasis > choline kinase (3)

Lipid metabolism > glycerolipid biosynthesis > phosphatidylcholine > choline homeostasis > phosphocholine phosphatase (2):
- Lj5A47T40
- Lj4A309T69

Lipid metabolism > glycerolipid biosynthesis > phosphatidylcholine > choline homeostasis > choline kinase (3):
- Lj4A704T61
- Lj7A385T60
- Lj8A134G74
